Organism: Aestuariispira insulae. Proteins placed by automatic annotation (unreviewed entries).

Sub-pathway: UDP-N-acetyl-alpha-D-glucosamine from N-acetyl-alpha-D-glucosamine 1-phosphate
Step 1 of 1: UDP-N-acetylglucosamine diphosphorylase (EC 2.7.7.23); glucosamine-1-phosphate N-acetyltransferase (EC 2.3.1.157). Genes: glmU (DFP90_105223, A0A3D9HKN2)
  N-acetyl-alpha-D-glucosamine 1-phosphate + UTP + H(+) = UDP-N-acetyl-alpha-D-glucosamine + diphosphate [RHEA:13509]
  alpha-D-glucosamine 1-phosphate + acetyl-CoA = N-acetyl-alpha-D-glucosamine 1-phosphate + CoA + H(+) [RHEA:13725]

Pathway: UDP-N-acetyl-alpha-D-glucosamine biosynthesis (nucleotide-sugar biosynthesis) in Aestuariispira insulae.
